L-tyrosine biosynthesis in Pectobacterium parmentieri

Class: Amino-acid biosynthesis. Proteins placed by automatic annotation (unreviewed entries).

Sub-pathway: (4-hydroxyphenyl)pyruvate from prephenate (NAD(+) route)
Step 1 of 1: prephenate dehydrogenase (EC 1.3.1.12); chorismate mutase (EC 5.4.99.5). Genes: W5S_1030 (A0A0H3I170)
  prephenate + NAD(+) = 3-(4-hydroxyphenyl)pyruvate + CO2 + NADH [RHEA:13869]
  chorismate = prephenate [RHEA:13897]
